Nucleotide excision repair - Lysobacter firmicutimachus
KEGG pathway lfh03420
Organism: Lysobacter firmicutimachus (Prokaryotes > Bacteria > other Gammaproteobacteria > Lysobacter)
Derived from the reference map by orthology, which does not show that the pathway is active here.
Only part of this genome's gene assignments is listed here.
Class: Genetic Information Processing > Replication and repair

Nucleotide excision repair (NER) is a mechanism to recognize and repair bulky DNA damage caused by compounds, environmental carcinogens, and exposure to UV-light. In humans hereditary defects in the NER pathway are linked to at least three diseases: xeroderma pigmentosum (XP), Cockayne syndrome (CS), and trichothiodystrophy (TTD). The repair of damaged DNA involves at least 30 polypeptides within two different sub-pathways of NER known as transcription-coupled repair (TCR-NER) and global genome repair (GGR-NER). TCR refers to the expedited repair of lesions located in the actively transcribed strand of genes by RNA polymerase II (RNAP II). In GGR-NER the first step of damage recognition involves XPC-hHR23B complex together with XPE complex (in prokaryotes, uvrAB complex). The following steps of GGR-NER and TCR-NER are similar.

Genes
  polA (ABU614_07965): DNA polymerase I [K02335; EC 2.7.7.7]
  uvrB (ABU614_22185): excinuclease ABC subunit B [K03702]
